Path2Models BMID000000142702: Methane metabolism
Organism: Candidatus Mycoplasma haemominutum 'Birmingham 1'
6 reactions and 5 genes.
The model assigns no subsystems; reactions are grouped by the KEGG pathway of their KEGG reaction, so a group may be only a fragment of its pathway. Arrows are two-way because the pipeline did not curate directions.

- D-fructofuranose 1,6-bisphosphate(4-) <-> D-glyceraldehyde 3-phosphate + glycerone phosphate in the intracellular. D-fructose-1,6-bisphosphate D-glyceraldehyde-3-phosphate-lyase (glycerone-phosphate-forming) (EC 4.1.2.13), encoded by MHM_02450. KEGG R01068, R01070.
- 3-phospho-D-glycerate <-> 2-phospho-D-glycerate in the intracellular. 2-Phospho-D-glycerate 2,3-phosphomutase (EC 5.4.2.1, 5.4.2.4), encoded by MHM_00390. KEGG R01518.
- H2O + phosphoenolpyruvate <-> 2-phospho-D-glycerate in the intracellular. 2-phospho-D-glycerate hydro-lyase (phosphoenolpyruvate-forming) (EC 4.2.1.11), encoded by MHM_03930. KEGG R00658.
- H(+) + D-fructofuranose 1,6-bisphosphate(4-) + ADP <-> ATP + beta-D-fructofuranose 6-phosphate(2-) in the intracellular. ATP:D-fructose-6-phosphate 1-phosphotransferase (EC 2.7.1.11), encoded by MHM_03920. KEGG R00756, R04779.
- H2O + D-fructofuranose 1,6-bisphosphate(4-) <-> beta-D-fructofuranose 6-phosphate(2-) + phosphate in the intracellular. D-Fructose-1,6-bisphosphate 1-phosphohydrolase (EC 3.1.3.11), encoded by MHM_03920. KEGG R00762, R04780.
- H2O + pyruvate + ATP <-> 2 H(+) + AMP + phosphoenolpyruvate + phosphate in the intracellular. ATP:pyruvate,water phosphotransferase (EC 2.7.9.2), encoded by MHM_03910. KEGG R00199.